beta-Alanine metabolism - Comamonas thiooxydans
KEGG pathway ctt00410
Organism: Comamonas thiooxydans (Prokaryotes > Bacteria > Betaproteobacteria > Comamonas)
Projected from a reference pathway through KEGG orthologs, so not all of it need apply to this organism.
Class: Metabolism > Metabolism of other amino acids

Reactions:
  Propanoyl-CoA <=> Propenoyl-CoA. Electron-transferring flavoprotein + Propanoyl-CoA <=> Reduced electron-transferring flavoprotein + Propenoyl-CoA (R04432, EC 1.3.8.1). Catalysed by butyryl-CoA dehydrogenase: CtCNB1_0491.
  Propenoyl-CoA <=> 3-Hydroxypropionyl-CoA. 3-Hydroxypropionyl-CoA <=> Propenoyl-CoA + H2O (R03045, EC 4.2.1.17). Catalysed by enoyl-CoA hydratase: CtCNB1_1329, CtCNB1_4056; 3-hydroxyacyl-CoA dehydrogenase / enoyl-CoA hydratase / 3-hydroxybutyryl-CoA epimerase: CtCNB1_1297.
  3-Oxopropanoate => Acetyl-CoA. 3-Oxopropanoate + CoA + NAD+ <=> Acetyl-CoA + CO2 + NADH + H+ (R00705, EC 1.2.1.18, 1.2.1.27). Catalysed by malonate-semialdehyde dehydrogenase (acetylating) / methylmalonate-semialdehyde dehydrogenase: CtCNB1_2302, CtCNB1_2783.
  3-Oxopropanoate => Acetyl-CoA. 3-Oxopropanoate + CoA + NADP+ <=> Acetyl-CoA + CO2 + NADPH + H+ (R00706, EC 1.2.1.18). Catalysed by malonate-semialdehyde dehydrogenase (acetylating) / methylmalonate-semialdehyde dehydrogenase: CtCNB1_2302, CtCNB1_2783.
  3-Oxopropanoate <=> beta-Alanine. L-Alanine + 3-Oxopropanoate <=> Pyruvate + beta-Alanine (R00907, EC 2.6.1.18). Catalysed by beta-alanine--pyruvate transaminase: CtCNB1_4706.
  beta-Alanine <=> 3-Oxopropanoate. beta-Alanine + 2-Oxoglutarate <=> 3-Oxopropanoate + L-Glutamate (R00908, EC 2.6.1.19). Catalysed by 4-aminobutyrate aminotransferase / (S)-3-amino-2-methylpropionate transaminase / 5-aminovalerate transaminase: CtCNB1_0153.
  beta-Alanine => Pantothenate. ATP + (R)-Pantoate + beta-Alanine <=> AMP + Diphosphate + Pantothenate (R02473, EC 6.3.2.1). Catalysed by pantoate--beta-alanine ligase: CtCNB1_3877.
  L-Aspartate => beta-Alanine. L-Aspartate <=> beta-Alanine + CO2 (R00489, EC 4.1.1.11). Catalysed by aspartate 1-decarboxylase: CtCNB1_3866.
  Malonyl-CoA => Acetyl-CoA. Malonyl-CoA <=> Acetyl-CoA + CO2 (R00233, EC 4.1.1.9). Catalysed by malonyl-CoA decarboxylase: CtCNB1_1805.
  5,6-Dihydrouracil <=> 3-Ureidopropionate. 5,6-Dihydrouracil + H2O <=> 3-Ureidopropionate (R02269, EC 3.5.2.2). Catalysed by dihydropyrimidinase: CtCNB1_2936.
  3-Ureidopropionate <=> beta-Alanine. 3-Ureidopropionate + H2O <=> beta-Alanine + CO2 + Ammonia (R00905, EC 3.5.1.6). Catalysed by beta-ureidopropionase / N-carbamoyl-L-amino-acid hydrolase: CtCNB1_2039, CtCNB1_2530, CtCNB1_3716.
  3-Aminopropanal => beta-Alanine. 3-Aminopropanal + NAD+ + H2O <=> beta-Alanine + NADH + H+ (R00904, EC 1.2.1.3). Catalysed by aldehyde dehydrogenase (NAD+): CtCNB1_0198.
  4-Aminobutyraldehyde => 4-Aminobutanoate. 4-Aminobutyraldehyde + NAD+ + H2O <=> 4-Aminobutanoate + NADH + H+ (R02549, EC 1.2.1.3). Catalysed by aldehyde dehydrogenase (NAD+): CtCNB1_0198.
